phaeogem Aureococcus anophagefferens: phytate degradation I
Organism: Aureococcus anophagefferens
4 reactions and 11 genes.

1. RXN-7250
   D-myo-inositol (1,2,3) trisphosphate + H2O → D-myo-inositol (1,2) bisphosphate + phosphate  (cytosol)
   Genes: (EGB04664 and EGB03433) or (EGB05198) or (EGB13109 and EGB10883) or (EGB04717 and EGB03168)

2. RXN-7246
   D-myo-inositol (1,2) bisphosphate + H2O → 1D-myo-inositol 2-monophosphate + phosphate  (cytosol)
   Genes: (EGB04664 and EGB03433) or (EGB04717 and EGB03168) or (EGB05198) or (EGB13109 and EGB10883)

3. RXN-10949
   1D-myo-inositol 2-monophosphate + H2O → myo-inositol + phosphate  (cytosol)
   Genes: (EGB11949) or (EGB08683) or (EGB03880) or (EGB11277)

4. myo-Inositol 1-phosphate phosphahydrolase
   H2O + 1D-myo-inositol 1-monophosphate → myo-inositol + phosphate  (cytosol)
   Genes: (EGB03880) or (EGB11949) or (EGB11277) or (EGB08683)

Genes: EGB04664, EGB03433, EGB04717, EGB03168, EGB05198, EGB13109, EGB10883, EGB11949, EGB08683, EGB03880, EGB11277